One subsystem of phaeogem Ectocarpus subulatus, a genome-scale metabolic model of Ectocarpus subulatus: 6 reactions and 26 genes.

reaction | equation | compartment | EC | gene rule | PMID
hydroxymethylglutaryl-CoA reductase (NADPH) | CoA + (R)-mevalonate + 2 NADP+ ⇌ 2 H+ + 2 NADPH + (S)-3-hydroxy-3-methylglutaryl-CoA | cytosol | - | (EsuBft64_11) or (EsuBft425_19) or (EsuBft425_20) or (EsuBft64_13) or (EsuBft64_12) | -
(S)-3-Hydroxy-3-methylglutaryl-CoA acetoacetyl-CoA-lyase | acetoacetyl-CoA + H2O + acetyl-CoA ⇌ H+ + CoA + (S)-3-hydroxy-3-methylglutaryl-CoA | cytosol | - | (EsuBft726_3) or (EsuBft1279_8) or (EsuBft1771_3) or (EsuBft1279_7) or (EsuBft1771_3 and EsuBft1279_7 and EsuBft1279_8) or (EsuBft650_7) or (EsuBft1593_2) or (EsuBft1593_3) | -
Acetyl-CoA:acetyl-CoA C-acetyltransferase | 2 acetyl-CoA ⇌ acetoacetyl-CoA + CoA | cytosol | - | (EsuBft55_6) or (EsuBft175_9) or (EsuBft371_7) or (EsuBft784_8) or (EsuBft957_16) or (EsuBft2752_4) or (EsuBft55_8) or (EsuBft55_7) or (EsuBft371_8) | -
mevalonate kinase | (R)-mevalonate + ATP ⇌ ADP + H+ + (R)-5-phosphomevalonate | cytosol | - | EsuBft3261_2 | -
ATP:isopentenyl phosphate phosphotransferase | 3-methylbut-3-en-1-yl phosphate + ATP ⇌ 3-methylbut-3-en-1-yl diphosphate + ADP | cytosol | - | EsuBft1740_4 | -
isopentenyl-diphosphate delta-isomerase | 3-methylbut-3-en-1-yl diphosphate ⇌ prenyl diphosphate | cytosol | - | (EsuBft557_14) or (EsuBft1009_10) or (EsuBft1009_11) | -

Subsystem: mevalonate pathway IV (archaea)